Nutrient uptake > nitrogen assimilation > nitrate uptake system > nitrate-CPK-NLP signalling network
Capsicum annuum, MapMan bin assignment (PLAZA 5.0)

Identifier: 25.1.2.4
Parent bin: Nutrient uptake > nitrogen assimilation > nitrate uptake system
Child terms with annotated genes: Nutrient uptake > nitrogen assimilation > nitrate uptake system > nitrate-CPK-NLP signalling network > nitrate response regulator kinase (CPK10/30) (1); Nutrient uptake > nitrogen assimilation > nitrate uptake system > nitrate-CPK-NLP signalling network > transcription factor (NLP6/7) (1)

Nutrient uptake > nitrogen assimilation > nitrate uptake system > nitrate-CPK-NLP signalling network > nitrate response regulator kinase (CPK10/30) (1):
- CAN.G999.29

Nutrient uptake > nitrogen assimilation > nitrate uptake system > nitrate-CPK-NLP signalling network > transcription factor (NLP6/7) (1):
CAN.G792.32
